Lipid metabolism > sphingolipid biosynthesis > ketosphinganine reductase (TSC10)
Malus domestica, MapMan bin assignment (PLAZA 5.0)

Identifier: 5.4.3
Parent bin: Lipid metabolism > sphingolipid biosynthesis

Genes assigned to this bin (1):
- MD13G1185700
